Organism: Porphyromonas gingivalis W83, genome GCF_000007585.1 (Bacteroidota); 3 of 7 orthologous groups of one pathway present.

- NrdD, Anaerobic ribonucleoside-triphosphate reductase (COG1328; EC 1.1.98.6): PG_RS05550 (WP_005874741.1, 798 aa)
  a ribonucleoside 5'-triphosphate + formate + H(+) = a 2'-deoxyribonucleoside 5'-triphosphate + CO2 + H2O
- Dut, dUTP pyrophosphatase (dUTPase) (COG0756; EC 3.6.1.23): PG_RS04205 (WP_010956168.1, 144 aa)
  dUTP + H2O = dUMP + diphosphate + H(+)
- ThyA, Thymidylate synthase (COG0207; EC 2.1.1.45): PG_RS09105 (WP_004585599.1, 264 aa)
  dUMP + (6R)-5,10-methylene-5,6,7,8-tetrahydrofolate = 7,8-dihydrofolate + dTMP
Not found in this genome: Dcd (COG0717), Dut2 (COG4508), ThyX (COG1351), Tmk (COG0125)

Pathway or system: Thymidylate biosynthesis.
